Guanine degradation in Leptidea sinapis

Class: Purine metabolism. Proteins placed by automatic annotation (unreviewed entries).

Sub-pathway: xanthine from guanine
Step 1 of 1: guanine deaminase (EC 3.5.4.3). Genes: LSINAPIS_LOCUS13648 (A0A5E4QZ78)
  guanine + H2O + H(+) = xanthine + NH4(+) [RHEA:14665]
